ADP-L-glycero-beta-D-manno-heptose biosynthesis in Canicola haemoglobinophilus

Class: Nucleotide-sugar biosynthesis. Proteins placed by automatic annotation (unreviewed entries).

Sub-pathway: ADP-L-glycero-beta-D-manno-heptose from D-glycero-beta-D-manno-heptose 7-phosphate
Step 1 of 4: D-glycero-beta-D-manno-heptose-7-phosphate kinase (EC 2.7.1.167); D-glycero-beta-D-manno-heptose 1-phosphate adenylyltransferase (EC 2.7.7.70). Genes: hldE (NCTC1659_01580, A0A1V4B1L8)
  D-glycero-beta-D-manno-heptose 7-phosphate + ATP = D-glycero-beta-D-manno-heptose 1,7-bisphosphate + ADP + H(+) [RHEA:27473]
  D-glycero-beta-D-manno-heptose 1-phosphate + ATP + H(+) = ADP-D-glycero-beta-D-manno-heptose + diphosphate [RHEA:27465]
Step 4 of 4: ADP-glyceromanno-heptose 6-epimerase (EC 5.1.3.20). Genes: rfaD (NCTC1659_00943, A0A1V4AY46)
  ADP-D-glycero-beta-D-manno-heptose = ADP-L-glycero-beta-D-manno-heptose [RHEA:17577]
